# Lysosome - Streptomyces cadmiisoli
KEGG pathway scad04142
Organism: Streptomyces cadmiisoli (Prokaryotes > Bacteria > Actinomycetota > Streptomyces)
The steps and any description are KEGG's general ones. This genome's genes are matched to them by orthology.
Class: Cellular Processes > Transport and catabolism

Genes:
  DN051_08885: alpha-L-fucosidase [K01206; EC 3.2.1.51]
  DN051_16095: beta-N-acetylglucosaminidase [K12373; EC 3.2.1.52]
  DN051_23940: beta-N-acetylhexosaminidase [K12373; EC 3.2.1.52]
  DN051_24625: beta-N-acetylhexosaminidase [K12373; EC 3.2.1.52]
  DN051_37735: beta-hexosaminidase [K12373; EC 3.2.1.52]
  DN051_09320: laminin G [K01186; EC 3.2.1.18]
  DN051_25885: exo-alpha-sialidase [K01186; EC 3.2.1.18]
  DN051_27080: exo-alpha-sialidase [K01186; EC 3.2.1.18]
  DN051_42990: Tat pathway signal sequence domain protein [K01134; EC 3.1.6.8]
  DN051_01265: formylglycine-generating enzyme family protein [K13444; EC 1.8.3.7]
  DN051_42025: formylglycine-generating enzyme family protein [K13444; EC 1.8.3.7]
